Pathway: Caprolactam degradation - Vreelandella titanicae
KEGG pathway htt00930
Organism: Vreelandella titanicae (Prokaryotes > Bacteria > other Gammaproteobacteria > Vreelandella)
The steps and any description are KEGG's general ones. This genome's genes are matched to them by orthology.
Only part of this genome's gene assignments is listed here.
Class: Metabolism > Xenobiotics biodegradation and metabolism

[Reactions]
  epsilon-Caprolactone => 6-Hydroxyhexanoic acid. epsilon-Caprolactone + H2O <=> 6-Hydroxyhexanoic acid (R03751, EC 3.1.1.17). Catalysed by gluconolactonase: HZS52_06650, HZS52_06850, HZS52_12965.
  Adipyl-CoA => 5-Carboxy-2-pentenoyl-CoA. Adipyl-CoA + FAD <=> 5-Carboxy-2-pentenoyl-CoA + FADH2 (R06943, EC 1.3.99.-). Catalysed by acyl-CoA dehydrogenase: HZS52_16315.
  5-Carboxy-2-pentenoyl-CoA => (3S)-3-Hydroxyadipyl-CoA. 5-Carboxy-2-pentenoyl-CoA + H2O <=> (3S)-3-Hydroxyadipyl-CoA (R06942, EC 4.2.1.17). Catalysed by 3-hydroxyacyl-CoA dehydrogenase / enoyl-CoA hydratase / 3-hydroxybutyryl-CoA epimerase / enoyl-CoA isomerase: fadB (HZS52_14200).
  (3S)-3-Hydroxyadipyl-CoA => 3-Oxoadipyl-CoA. (3S)-3-Hydroxyadipyl-CoA + NAD+ <=> 3-Oxoadipyl-CoA + NADH + H+ (R06941, EC 1.1.1.35). Catalysed by 3-hydroxyacyl-CoA dehydrogenase / enoyl-CoA hydratase / 3-hydroxybutyryl-CoA epimerase / enoyl-CoA isomerase: fadB.
